Organism: Roseimaritima multifibrata. Proteins placed by automatic annotation (unreviewed entries).

Sub-pathway: heme O from protoheme
Step 1 of 1: heme o synthase (EC 2.5.1.141). Genes: ctaB1 (FF011L_49670, A0A517MMP7)
  heme b + (2E,6E)-farnesyl diphosphate + H2O = Fe(II)-heme o + diphosphate [RHEA:28070]

Pathway: heme O biosynthesis (porphyrin-containing compound metabolism) in Roseimaritima multifibrata.
